One subsystem of Worm-GEM, a genome-scale metabolic model of Caenorhabditis elegans, version 2.1.0: 15 reactions and 2 genes.

- 1827 ATP + 13 glycyl-tRNA(gly) + 1828 H2O + 63 L-alanyl-tRNA(ala) + 27 L-arginyl-tRNA(arg) + 17 L-asparaginyl-tRNA(asn) + 36 L-aspartyl-tRNA(asp) + 35 L-cysteinyl-tRNA(cys) + 20 L-glutaminyl-tRNA(gln) + 62 L-glutamyl-tRNA(glu) + 16 L-histidyl-tRNA(his) + 9 L-isoleucyl-tRNA(ile) + 64 L-leucyl-tRNA(leu) + 60 L-lysyl-tRNA(lys) + 7 L-methionyl-tRNA(met) + 35 L-phenylalanyl-tRNA(phe) + 24 L-prolyl-tRNA(pro) + 28 L-seryl-tRNA(ser) + 29 L-threonyl-tRNA(thr) + 2 L-tryptophanyl-tRNA(trp) + 19 L-tyrosyl-tRNA(tyr) + 43 L-valyl-tRNA(val) → 1827 ADP + albumin + 2425 H+ + 1827 Pi + 63 tRNA(ala) + 27 tRNA(arg) + 17 tRNA(asn) + 36 tRNA(asp) + 35 tRNA(cys) + 20 tRNA(gln) + 62 tRNA(glu) + 13 tRNA(gly) + 16 tRNA(his) + 9 tRNA(ile) + 64 tRNA(leu) + 60 tRNA(lys) + 7 tRNA(met) + 35 tRNA(phe) + 24 tRNA(pro) + 28 tRNA(ser) + 29 tRNA(thr) + 2 tRNA(trp) + 19 tRNA(tyr) + 43 tRNA(val) in the cytosol. albumin (glycyl-tRNA(gly)), no gene assigned. reaction added by gap filling
- 1269 ATP + 16 glycyl-tRNA(gly) + 1270 H2O + 34 L-alanyl-tRNA(ala) + 16 L-arginyl-tRNA(arg) + 19 L-asparaginyl-tRNA(asn) + 25 L-aspartyl-tRNA(asp) + 3 L-cysteinyl-tRNA(cys) + 17 L-glutaminyl-tRNA(gln) + 29 L-glutamyl-tRNA(glu) + 9 L-histidyl-tRNA(his) + 20 L-isoleucyl-tRNA(ile) + 59 L-leucyl-tRNA(leu) + 26 L-lysyl-tRNA(lys) + 14 L-methionyl-tRNA(met) + 25 L-phenylalanyl-tRNA(phe) + 16 L-prolyl-tRNA(pro) + 30 L-seryl-tRNA(ser) + 29 L-threonyl-tRNA(thr) + 3 L-tryptophanyl-tRNA(trp) + 9 L-tyrosyl-tRNA(tyr) + 24 L-valyl-tRNA(val) → 1269 ADP + antichymotrypsin + 1680 H+ + 1269 Pi + 34 tRNA(ala) + 16 tRNA(arg) + 19 tRNA(asn) + 25 tRNA(asp) + 3 tRNA(cys) + 17 tRNA(gln) + 29 tRNA(glu) + 16 tRNA(gly) + 9 tRNA(his) + 20 tRNA(ile) + 59 tRNA(leu) + 26 tRNA(lys) + 14 tRNA(met) + 25 tRNA(phe) + 16 tRNA(pro) + 30 tRNA(ser) + 29 tRNA(thr) + 3 tRNA(trp) + 9 tRNA(tyr) + 24 tRNA(val) in the cytosol. serpin (glycyl-tRNA(gly)), encoded by srp-8.
- 1254 ATP + 24 glycyl-tRNA(gly) + 1255 H2O + 26 L-alanyl-tRNA(ala) + 7 L-arginyl-tRNA(arg) + 19 L-asparaginyl-tRNA(asn) + 24 L-aspartyl-tRNA(asp) + 3 L-cysteinyl-tRNA(cys) + 18 L-glutaminyl-tRNA(gln) + 32 L-glutamyl-tRNA(glu) + 13 L-histidyl-tRNA(his) + 20 L-isoleucyl-tRNA(ile) + 51 L-leucyl-tRNA(leu) + 34 L-lysyl-tRNA(lys) + 10 L-methionyl-tRNA(met) + 27 L-phenylalanyl-tRNA(phe) + 19 L-prolyl-tRNA(pro) + 25 L-seryl-tRNA(ser) + 30 L-threonyl-tRNA(thr) + 3 L-tryptophanyl-tRNA(trp) + 6 L-tyrosyl-tRNA(tyr) + 27 L-valyl-tRNA(val) → 1254 ADP + antitrypsin + 1657 H+ + 1254 Pi + 26 tRNA(ala) + 7 tRNA(arg) + 19 tRNA(asn) + 24 tRNA(asp) + 3 tRNA(cys) + 18 tRNA(gln) + 32 tRNA(glu) + 24 tRNA(gly) + 13 tRNA(his) + 20 tRNA(ile) + 51 tRNA(leu) + 34 tRNA(lys) + 10 tRNA(met) + 27 tRNA(phe) + 19 tRNA(pro) + 25 tRNA(ser) + 30 tRNA(thr) + 3 tRNA(trp) + 6 tRNA(tyr) + 27 tRNA(val) in the cytosol. serpin (glycyl-tRNA(gly)), encoded by srp-8.
- 372 ATP + 6 glycyl-tRNA(gly) + 373 H2O + 11 L-alanyl-tRNA(ala) + 9 L-arginyl-tRNA(arg) + L-asparaginyl-tRNA(asn) + 8 L-aspartyl-tRNA(asp) + 2 L-cysteinyl-tRNA(cys) + 7 L-glutaminyl-tRNA(gln) + 5 L-glutamyl-tRNA(glu) + L-histidyl-tRNA(his) + 4 L-isoleucyl-tRNA(ile) + 20 L-leucyl-tRNA(leu) + 4 L-lysyl-tRNA(lys) + 5 L-methionyl-tRNA(met) + 3 L-phenylalanyl-tRNA(phe) + 9 L-prolyl-tRNA(pro) + 8 L-seryl-tRNA(ser) + 6 L-threonyl-tRNA(thr) + 4 L-tyrosyl-tRNA(tyr) + 11 L-valyl-tRNA(val) → 372 ADP + apo-[ACP] + 496 H+ + 372 Pi + 11 tRNA(ala) + 9 tRNA(arg) + tRNA(asn) + 8 tRNA(asp) + 2 tRNA(cys) + 7 tRNA(gln) + 5 tRNA(glu) + 6 tRNA(gly) + tRNA(his) + 4 tRNA(ile) + 20 tRNA(leu) + 4 tRNA(lys) + 5 tRNA(met) + 3 tRNA(phe) + 9 tRNA(pro) + 8 tRNA(ser) + 6 tRNA(thr) + 4 tRNA(tyr) + 11 tRNA(val) in the cytosol. glycyl-tRNA(gly) phosphorylation, no gene assigned.
- 261 ATP + 3 glycyl-tRNA(gly) + 262 H2O + 3 L-alanyl-tRNA(ala) + L-arginyl-tRNA(arg) + L-asparaginyl-tRNA(asn) + 13 L-aspartyl-tRNA(asp) + L-cysteinyl-tRNA(cys) + 3 L-glutaminyl-tRNA(gln) + 9 L-glutamyl-tRNA(glu) + L-histidyl-tRNA(his) + 8 L-isoleucyl-tRNA(ile) + 10 L-leucyl-tRNA(leu) + 7 L-lysyl-tRNA(lys) + 5 L-methionyl-tRNA(met) + 3 L-phenylalanyl-tRNA(phe) + 5 L-prolyl-tRNA(pro) + 3 L-seryl-tRNA(ser) + L-threonyl-tRNA(thr) + 4 L-tyrosyl-tRNA(tyr) + 6 L-valyl-tRNA(val) → 261 ADP + 334 H+ + mitoApo-[ACP] + 261 Pi + 3 tRNA(ala) + tRNA(arg) + tRNA(asn) + 13 tRNA(asp) + tRNA(cys) + 3 tRNA(gln) + 9 tRNA(glu) + 3 tRNA(gly) + tRNA(his) + 8 tRNA(ile) + 10 tRNA(leu) + 7 tRNA(lys) + 5 tRNA(met) + 3 tRNA(phe) + 5 tRNA(pro) + 3 tRNA(ser) + tRNA(thr) + 4 tRNA(tyr) + 6 tRNA(val) in the cytosol. glycyl-tRNA(gly) phosphorylation, no gene assigned.
- 1218 ATP + 31 glycyl-tRNA(gly) + 1219 H2O + 30 L-alanyl-tRNA(ala) + 9 L-arginyl-tRNA(arg) + 21 L-asparaginyl-tRNA(asn) + 25 L-aspartyl-tRNA(asp) + 12 L-cysteinyl-tRNA(cys) + 17 L-glutaminyl-tRNA(gln) + 25 L-glutamyl-tRNA(glu) + 13 L-histidyl-tRNA(his) + 18 L-isoleucyl-tRNA(ile) + 31 L-leucyl-tRNA(leu) + 35 L-lysyl-tRNA(lys) + 5 L-methionyl-tRNA(met) + 8 L-phenylalanyl-tRNA(phe) + 21 L-prolyl-tRNA(pro) + 18 L-seryl-tRNA(ser) + 22 L-threonyl-tRNA(thr) + 8 L-tryptophanyl-tRNA(trp) + 21 L-tyrosyl-tRNA(tyr) + 36 L-valyl-tRNA(val) → 1218 ADP + 1618 H+ + haptoglobin + 1218 Pi + 30 tRNA(ala) + 9 tRNA(arg) + 21 tRNA(asn) + 25 tRNA(asp) + 12 tRNA(cys) + 17 tRNA(gln) + 25 tRNA(glu) + 31 tRNA(gly) + 13 tRNA(his) + 18 tRNA(ile) + 31 tRNA(leu) + 35 tRNA(lys) + 5 tRNA(met) + 8 tRNA(phe) + 21 tRNA(pro) + 18 tRNA(ser) + 22 tRNA(thr) + 8 tRNA(trp) + 21 tRNA(tyr) + 36 tRNA(val) in the cytosol. glycyl-tRNA(gly) phosphorylation, no gene assigned.
- 801 ATP + 11 glycyl-tRNA(gly) + 802 H2O + 23 L-alanyl-tRNA(ala) + 17 L-arginyl-tRNA(arg) + 5 L-asparaginyl-tRNA(asn) + 16 L-aspartyl-tRNA(asp) + 19 L-glutaminyl-tRNA(gln) + 30 L-glutamyl-tRNA(glu) + 6 L-histidyl-tRNA(his) + 41 L-leucyl-tRNA(leu) + 22 L-lysyl-tRNA(lys) + 4 L-methionyl-tRNA(met) + 8 L-phenylalanyl-tRNA(phe) + 10 L-prolyl-tRNA(pro) + 16 L-seryl-tRNA(ser) + 12 L-threonyl-tRNA(thr) + 5 L-tryptophanyl-tRNA(trp) + 7 L-tyrosyl-tRNA(tyr) + 15 L-valyl-tRNA(val) → 801 ADP + apoA1 + 1061 H+ + 801 Pi + 23 tRNA(ala) + 17 tRNA(arg) + 5 tRNA(asn) + 16 tRNA(asp) + 19 tRNA(gln) + 30 tRNA(glu) + 11 tRNA(gly) + 6 tRNA(his) + 41 tRNA(leu) + 22 tRNA(lys) + 4 tRNA(met) + 8 tRNA(phe) + 10 tRNA(pro) + 16 tRNA(ser) + 12 tRNA(thr) + 5 tRNA(trp) + 7 tRNA(tyr) + 15 tRNA(val) in the cytosol. bone morphogenetic protein (glycyl-tRNA(gly)) (EC 3.4.24.19), encoded by nas-39.
- 315 ATP + 5 glycyl-tRNA(gly) + 316 H2O + 8 L-alanyl-tRNA(ala) + 3 L-asparaginyl-tRNA(asn) + 7 L-aspartyl-tRNA(asp) + 5 L-cysteinyl-tRNA(cys) + 5 L-glutaminyl-tRNA(gln) + 10 L-glutamyl-tRNA(glu) + L-histidyl-tRNA(his) + 4 L-isoleucyl-tRNA(ile) + 6 L-leucyl-tRNA(leu) + 12 L-lysyl-tRNA(lys) + 3 L-methionyl-tRNA(met) + 9 L-phenylalanyl-tRNA(phe) + 3 L-prolyl-tRNA(pro) + 7 L-seryl-tRNA(ser) + 4 L-threonyl-tRNA(thr) + L-tryptophanyl-tRNA(trp) + L-tyrosyl-tRNA(tyr) + 11 L-valyl-tRNA(val) → 315 ADP + 415 H+ + 315 Pi + thioredoxin + 8 tRNA(ala) + 3 tRNA(asn) + 7 tRNA(asp) + 5 tRNA(cys) + 5 tRNA(gln) + 10 tRNA(glu) + 5 tRNA(gly) + tRNA(his) + 4 tRNA(ile) + 6 tRNA(leu) + 12 tRNA(lys) + 3 tRNA(met) + 9 tRNA(phe) + 3 tRNA(pro) + 7 tRNA(ser) + 4 tRNA(thr) + tRNA(trp) + tRNA(tyr) + 11 tRNA(val) in the cytosol. glycyl-tRNA(gly) phosphorylation, no gene assigned. PMID 14702039, 15164053, 16097034, 1874447, 1998498, 2176490, 2785919, 3170595.
- 498 ATP + 10 glycyl-tRNA(gly) + 499 H2O + 11 L-alanyl-tRNA(ala) + 9 L-arginyl-tRNA(arg) + 4 L-asparaginyl-tRNA(asn) + 12 L-aspartyl-tRNA(asp) + 3 L-cysteinyl-tRNA(cys) + 10 L-glutaminyl-tRNA(gln) + 6 L-glutamyl-tRNA(glu) + 3 L-histidyl-tRNA(his) + 9 L-isoleucyl-tRNA(ile) + 15 L-leucyl-tRNA(leu) + 11 L-lysyl-tRNA(lys) + 4 L-methionyl-tRNA(met) + 6 L-phenylalanyl-tRNA(phe) + 12 L-prolyl-tRNA(pro) + 8 L-seryl-tRNA(ser) + 12 L-threonyl-tRNA(thr) + 2 L-tryptophanyl-tRNA(trp) + 2 L-tyrosyl-tRNA(tyr) + 17 L-valyl-tRNA(val) → 498 ADP + 666 H+ + mitothioredoxin + 498 Pi + 11 tRNA(ala) + 9 tRNA(arg) + 4 tRNA(asn) + 12 tRNA(asp) + 3 tRNA(cys) + 10 tRNA(gln) + 6 tRNA(glu) + 10 tRNA(gly) + 3 tRNA(his) + 9 tRNA(ile) + 15 tRNA(leu) + 11 tRNA(lys) + 4 tRNA(met) + 6 tRNA(phe) + 12 tRNA(pro) + 8 tRNA(ser) + 12 tRNA(thr) + 2 tRNA(trp) + 2 tRNA(tyr) + 17 tRNA(val) in the cytosol. glycyl-tRNA(gly) phosphorylation, no gene assigned. PMID 10591208, 12032145, 12080052, 15461802, 15489334, 16195549.
- 855 ATP + 21 glycyl-tRNA(gly) + 856 H2O + 21 L-alanyl-tRNA(ala) + 20 L-arginyl-tRNA(arg) + 11 L-asparaginyl-tRNA(asn) + 10 L-aspartyl-tRNA(asp) + 5 L-cysteinyl-tRNA(cys) + 17 L-glutaminyl-tRNA(gln) + 22 L-glutamyl-tRNA(glu) + 6 L-histidyl-tRNA(his) + 10 L-isoleucyl-tRNA(ile) + 31 L-leucyl-tRNA(leu) + 19 L-lysyl-tRNA(lys) + 12 L-methionyl-tRNA(met) + 6 L-phenylalanyl-tRNA(phe) + 12 L-prolyl-tRNA(pro) + 20 L-seryl-tRNA(ser) + 12 L-threonyl-tRNA(thr) + 5 L-tryptophanyl-tRNA(trp) + 4 L-tyrosyl-tRNA(tyr) + 21 L-valyl-tRNA(val) → 855 ADP + 1147 H+ + 855 Pi + STAR + 21 tRNA(ala) + 20 tRNA(arg) + 11 tRNA(asn) + 10 tRNA(asp) + 5 tRNA(cys) + 17 tRNA(gln) + 22 tRNA(glu) + 21 tRNA(gly) + 6 tRNA(his) + 10 tRNA(ile) + 31 tRNA(leu) + 19 tRNA(lys) + 12 tRNA(met) + 6 tRNA(phe) + 12 tRNA(pro) + 20 tRNA(ser) + 12 tRNA(thr) + 5 tRNA(trp) + 4 tRNA(tyr) + 21 tRNA(val) in the cytosol. glycyl-tRNA(gly) phosphorylation, no gene assigned.
- 579 ATP + 13 glycyl-tRNA(gly) + 580 H2O + 10 L-alanyl-tRNA(ala) + 4 L-arginyl-tRNA(arg) + 3 L-asparaginyl-tRNA(asn) + 9 L-aspartyl-tRNA(asp) + 8 L-cysteinyl-tRNA(cys) + 4 L-glutaminyl-tRNA(gln) + 11 L-glutamyl-tRNA(glu) + 3 L-histidyl-tRNA(his) + 12 L-isoleucyl-tRNA(ile) + 28 L-leucyl-tRNA(leu) + 11 L-lysyl-tRNA(lys) + 4 L-methionyl-tRNA(met) + 5 L-phenylalanyl-tRNA(phe) + 19 L-prolyl-tRNA(pro) + 20 L-seryl-tRNA(ser) + 10 L-threonyl-tRNA(thr) + 3 L-tryptophanyl-tRNA(trp) + 4 L-tyrosyl-tRNA(tyr) + 12 L-valyl-tRNA(val) → 579 ADP + GM2A + 767 H+ + 579 Pi + 10 tRNA(ala) + 4 tRNA(arg) + 3 tRNA(asn) + 9 tRNA(asp) + 8 tRNA(cys) + 4 tRNA(gln) + 11 tRNA(glu) + 13 tRNA(gly) + 3 tRNA(his) + 12 tRNA(ile) + 28 tRNA(leu) + 11 tRNA(lys) + 4 tRNA(met) + 5 tRNA(phe) + 19 tRNA(pro) + 20 tRNA(ser) + 10 tRNA(thr) + 3 tRNA(trp) + 4 tRNA(tyr) + 12 tRNA(val) in the cytosol. glycyl-tRNA(gly) phosphorylation, no gene assigned.
- 975 ATP + 28 glycyl-tRNA(gly) + 976 H2O + 38 L-alanyl-tRNA(ala) + 23 L-arginyl-tRNA(arg) + 5 L-asparaginyl-tRNA(asn) + 14 L-aspartyl-tRNA(asp) + 6 L-cysteinyl-tRNA(cys) + 7 L-glutaminyl-tRNA(gln) + 15 L-glutamyl-tRNA(glu) + 10 L-histidyl-tRNA(his) + 6 L-isoleucyl-tRNA(ile) + 37 L-leucyl-tRNA(leu) + 14 L-lysyl-tRNA(lys) + 14 L-methionyl-tRNA(met) + 10 L-phenylalanyl-tRNA(phe) + 26 L-prolyl-tRNA(pro) + 25 L-seryl-tRNA(ser) + 10 L-threonyl-tRNA(thr) + 3 L-tryptophanyl-tRNA(trp) + 14 L-tyrosyl-tRNA(tyr) + 20 L-valyl-tRNA(val) → 975 ADP + apocytochrome-C + 1308 H+ + 975 Pi + 38 tRNA(ala) + 23 tRNA(arg) + 5 tRNA(asn) + 14 tRNA(asp) + 6 tRNA(cys) + 7 tRNA(gln) + 15 tRNA(glu) + 28 tRNA(gly) + 10 tRNA(his) + 6 tRNA(ile) + 37 tRNA(leu) + 14 tRNA(lys) + 14 tRNA(met) + 10 tRNA(phe) + 26 tRNA(pro) + 25 tRNA(ser) + 10 tRNA(thr) + 3 tRNA(trp) + 14 tRNA(tyr) + 20 tRNA(val) in the cytosol. glycyl-tRNA(gly) phosphorylation, no gene assigned.
- 1050 ATP + 18 glycyl-tRNA(gly) + 1051 H2O + 22 L-alanyl-tRNA(ala) + 12 L-arginyl-tRNA(arg) + 12 L-asparaginyl-tRNA(asn) + 26 L-aspartyl-tRNA(asp) + 6 L-cysteinyl-tRNA(cys) + 14 L-glutaminyl-tRNA(gln) + 15 L-glutamyl-tRNA(glu) + 9 L-histidyl-tRNA(his) + 12 L-isoleucyl-tRNA(ile) + 39 L-leucyl-tRNA(leu) + 18 L-lysyl-tRNA(lys) + 8 L-methionyl-tRNA(met) + 20 L-phenylalanyl-tRNA(phe) + 15 L-prolyl-tRNA(pro) + 31 L-seryl-tRNA(ser) + 25 L-threonyl-tRNA(thr) + 7 L-tryptophanyl-tRNA(trp) + 13 L-tyrosyl-tRNA(tyr) + 28 L-valyl-tRNA(val) → 1050 ADP + glycogenin + 1389 H+ + 1050 Pi + 22 tRNA(ala) + 12 tRNA(arg) + 12 tRNA(asn) + 26 tRNA(asp) + 6 tRNA(cys) + 14 tRNA(gln) + 15 tRNA(glu) + 18 tRNA(gly) + 9 tRNA(his) + 12 tRNA(ile) + 39 tRNA(leu) + 18 tRNA(lys) + 8 tRNA(met) + 20 tRNA(phe) + 15 tRNA(pro) + 31 tRNA(ser) + 25 tRNA(thr) + 7 tRNA(trp) + 13 tRNA(tyr) + 28 tRNA(val) in the cytosol. glycyl-tRNA(gly) phosphorylation, no gene assigned. PMID 10395894, 10721716, 15489334, 8602861, 8661012.
- 1425 ATP + 32 glycyl-tRNA(gly) + 1426 H2O + 34 L-alanyl-tRNA(ala) + 22 L-arginyl-tRNA(arg) + 20 L-asparaginyl-tRNA(asn) + 22 L-aspartyl-tRNA(asp) + 10 L-cysteinyl-tRNA(cys) + 13 L-glutaminyl-tRNA(gln) + 31 L-glutamyl-tRNA(glu) + 16 L-histidyl-tRNA(his) + 25 L-isoleucyl-tRNA(ile) + 38 L-leucyl-tRNA(leu) + 35 L-lysyl-tRNA(lys) + 7 L-methionyl-tRNA(met) + 21 L-phenylalanyl-tRNA(phe) + 20 L-prolyl-tRNA(pro) + 43 L-seryl-tRNA(ser) + 25 L-threonyl-tRNA(thr) + 9 L-tryptophanyl-tRNA(trp) + 17 L-tyrosyl-tRNA(tyr) + 35 L-valyl-tRNA(val) → 1425 ADP + 1904 H+ + LPL + 1425 Pi + 34 tRNA(ala) + 22 tRNA(arg) + 20 tRNA(asn) + 22 tRNA(asp) + 10 tRNA(cys) + 13 tRNA(gln) + 31 tRNA(glu) + 32 tRNA(gly) + 16 tRNA(his) + 25 tRNA(ile) + 38 tRNA(leu) + 35 tRNA(lys) + 7 tRNA(met) + 21 tRNA(phe) + 20 tRNA(pro) + 43 tRNA(ser) + 25 tRNA(thr) + 9 tRNA(trp) + 17 tRNA(tyr) + 35 tRNA(val) in the cytosol. glycyl-tRNA(gly) phosphorylation, no gene assigned.
- 0.6 alanine + 0.377 arginine + 0.2881 asparagine + 0.359 aspartate + 0.145 cysteine + 0.386 glutamate + 0.322 glutamine + 0.538 glycine + 0.143 histidine + 0.324 isoleucine + 0.564 leucine + 0.57 lysine + 0.138 methionine + 0.219 phenylalanine + 0.313 proline + 0.43 serine + 0.386 threonine + 0.044 tryptophan + 0.182 tyrosine + 0.416 valine → [protein] in the cytosol. PROTEIN_BS, no gene assigned.

Genes: srp-8, nas-39

Subsystem: Protein assembly